Organism: Clavispora lusitaniae ATCC 42720. Proteins placed by automatic annotation (unreviewed entries).

Sub-pathway: lanosterol from farnesyl diphosphate
Step 1 of 3: squalene synthase (EC 2.5.1.21). Genes: CLUG_00485 (C4XX12)
  2 (2E,6E)-farnesyl diphosphate + NADH + H(+) = squalene + 2 diphosphate + NAD(+) [RHEA:32299]
  2 (2E,6E)-farnesyl diphosphate + NADPH + H(+) = squalene + 2 diphosphate + NADP(+) [RHEA:32295]
Step 2 of 3: squalene monooxygenase (EC 1.14.14.17). Genes: CLUG_01944 (C4Y162)
  squalene + reduced [NADPH--hemoprotein reductase] + O2 = (S)-2,3-epoxysqualene + oxidized [NADPH--hemoprotein reductase] + H2O + H(+) [RHEA:25282]

Pathway: lanosterol biosynthesis (terpene metabolism) in Clavispora lusitaniae ATCC 42720.
